Pathway: Carbapenem biosynthesis - Paraburkholderia acidiphila
KEGG pathway pacp00332
Organism: Paraburkholderia acidiphila (Prokaryotes > Bacteria > Betaproteobacteria > Paraburkholderia)
Genes are placed on KEGG's reference pathway by orthology. The organism may not use every step.
Class: Metabolism > Biosynthesis of other secondary metabolites

[Reactions]
  L-Glutamate => L-Glutamyl 5-phosphate. ATP + L-Glutamate <=> ADP + L-Glutamyl 5-phosphate (R00239, EC 2.7.2.11). Catalysed by glutamate 5-kinase: FAZ97_12245.
  L-Glutamyl 5-phosphate => L-Glutamate 5-semialdehyde. L-Glutamate 5-semialdehyde + Orthophosphate + NADP+ <=> L-Glutamyl 5-phosphate + NADPH + H+ (R03313, EC 1.2.1.41). Catalysed by glutamate-5-semialdehyde dehydrogenase: FAZ97_01960.
